# Protein translocation > peroxisome > importomer translocation system > receptor export system

Organism: Daucus carota
Source: MapMan bin assignment (PLAZA 5.0)

Protein translocation > peroxisome > importomer translocation system > receptor export system > Pex1-Pex6 subcomplex (3):
- DCAR_014363
- DCAR_002804
- DCAR_002802

Protein translocation > peroxisome > importomer translocation system > receptor export system > PEX1-PEX6 membrane anchor component PEX26 (1):
DCAR_009047

Identifier: 23.4.1.5
Parent bin: Protein translocation > peroxisome > importomer translocation system
Child terms with annotated genes: Protein translocation > peroxisome > importomer translocation system > receptor export system > Pex1-Pex6 subcomplex (3); Protein translocation > peroxisome > importomer translocation system > receptor export system > PEX1-PEX6 membrane anchor component PEX26 (1)
